L-methionine biosynthesis via de novo pathway in Rickettsia africae ESF-5

Class: Amino-acid biosynthesis. Proteins placed by automatic annotation (unreviewed entries).

Sub-pathway: L-homoserine from L-aspartate
Step 1 of 3: aspartate kinase (EC 2.7.2.4). Genes: lysC (RAF_ORF1059, C3PLN0)
  L-aspartate + ATP = 4-phospho-L-aspartate + ADP [RHEA:23776]
Step 2 of 3: aspartate-semialdehyde dehydrogenase (EC 1.2.1.11). Genes: asd (RAF_ORF0399, C3PN26)
  L-aspartate 4-semialdehyde + phosphate + NADP(+) = 4-phospho-L-aspartate + NADPH + H(+) [RHEA:24284]
